Type IVB secretion/DNA transfer system in Crocosphaera subtropica ATCC 51142

Genome GCF_000017845.1 (Cyanobacteriota); 1 of 7 orthologous groups present.

- DotG, Type IVB secretion/DNA transfer system protein DotG/IcmE, contains pentapeptide repeats (COG1357): CCE_RS00155 (WP_009543168.1, 399 aa), CCE_RS00435 (WP_009543112.1, 145 aa), CCE_RS01315 (WP_071818207.1, 195 aa), CCE_RS02365 (WP_009546576.1, 261 aa), CCE_RS04305 (WP_009546137.1, 295 aa), CCE_RS06015 (WP_024750250.1, 167 aa), CCE_RS07295 (WP_009544349.1, 420 aa), CCE_RS07360 (WP_009544362.1, 183 aa), CCE_RS09375 (WP_009545782.1, 682 aa), CCE_RS09785 (WP_009545863.1, 325 aa), CCE_RS09975 (WP_009546857.1, 167 aa), CCE_RS10445 (WP_024750302.1, 172 aa), CCE_RS12830 (WP_009544603.1, 153 aa), CCE_RS13655 (WP_009547354.1, 166 aa), CCE_RS13825 (WP_009547388.1, 319 aa), CCE_RS13890 (WP_009547402.1, 554 aa), CCE_RS14240 (WP_009547681.1, 751 aa), CCE_RS14580 (WP_009547774.1, 146 aa), CCE_RS14665 (WP_009547755.1, 105 aa), CCE_RS15055 (WP_009547500.1, 472 aa), CCE_RS15480 (WP_009547592.1, 176 aa), CCE_RS16815 (WP_009545275.1, 272 aa), CCE_RS16820 (WP_009545274.1, 194 aa), CCE_RS18805 (WP_009543929.1, 330 aa), CCE_RS18940 (WP_009543902.1, 221 aa), CCE_RS19860 (WP_009543716.1, 236 aa), CCE_RS19870 (WP_009543714.1, 820 aa), CCE_RS20130 (WP_009543660.1, 266 aa), CCE_RS20685 (WP_009543547.1, 240 aa), CCE_RS20715 (WP_009543541.1, 273 aa), CCE_RS21320 (WP_009543418.1, 171 aa), CCE_RS21570 (WP_009543366.1, 320 aa), CCE_RS21810 (WP_009543316.1, 367 aa), CCE_RS22585 (WP_009546442.1, 930 aa), CCE_RS24050 (WP_024750382.1, 272 aa)
Not found in this genome: DotC (COG6034), DotD (COG6035), DotE (COG6036), DotF (COG6037), DotH (COG6038), DotN (COG6039)
